MapMan bin: Chromatin organisation > nucleosome remodeling > SWI/SNF chromatin remodeling complexes > core modules
Species: Musa acuminata
Database: MapMan bin assignment (PLAZA 5.0)
Identifier: 12.4.1.1
Parent bin: Chromatin organisation > nucleosome remodeling > SWI/SNF chromatin remodeling complexes
Child terms with annotated genes: Chromatin organisation > nucleosome remodeling > SWI/SNF chromatin remodeling complexes > core modules > ATPase component SYD/BRM/MINU (6); Chromatin organisation > nucleosome remodeling > SWI/SNF chromatin remodeling complexes > core modules > component SWI3 (6); Chromatin organisation > nucleosome remodeling > SWI/SNF chromatin remodeling complexes > core modules > component SWP73 (2); Chromatin organisation > nucleosome remodeling > SWI/SNF chromatin remodeling complexes > core modules > component ARP7 (1); Chromatin organisation > nucleosome remodeling > SWI/SNF chromatin remodeling complexes > core modules > component BSH (1)

Chromatin organisation > nucleosome remodeling > SWI/SNF chromatin remodeling complexes > core modules > ATPase component SYD/BRM/MINU (6):
Ma06_g21520, Ma06_g04130, Ma08_g06640, Ma07_g16780, Ma03_g14210, Ma01_g18120

Chromatin organisation > nucleosome remodeling > SWI/SNF chromatin remodeling complexes > core modules > component SWI3 (6):
Ma03_g16760, Ma03_g31710, Ma06_g27190, Ma07_g28320, Ma08_g30600, Ma09_g15620

Chromatin organisation > nucleosome remodeling > SWI/SNF chromatin remodeling complexes > core modules > component SWP73 (2):
Ma06_g22070, Ma09_g01500

Chromatin organisation > nucleosome remodeling > SWI/SNF chromatin remodeling complexes > core modules > component ARP7 (1):
Ma09_g09790

Chromatin organisation > nucleosome remodeling > SWI/SNF chromatin remodeling complexes > core modules > component BSH (1):
Ma10_g02740
